Phenylalanine metabolism in Corynebacteriumruchotii NCTC10254
Subsystem of AGORA2 Corynebacteriumruchotii NCTC10254, a genome-scale metabolic model of Corynebacteriumruchotii NCTC10254, version 2.01. It holds 10 reactions and 11 genes.
Reactions are grouped by the subsystem they have in other AGORA2 strains.

1. 3-deoxy-D-arabino-heptulosonate 7-phosphate synthetase (DDPA), EC 4.1.2.15
   D-Erythrose 4-phosphate + H2O + Phosphoenolpyruvate -> 2-Dehydro-3-deoxy-D-arabino-heptonate 7-phosphate + phosphate  (cytoplasm)
   Genes: unknown genes and DR045_RS04875
   MetaNetX MNXR1486

2. 3-dehydroquinate synthase (DHQS), EC 4.2.3.4
   2-Dehydro-3-deoxy-D-arabino-heptonate 7-phosphate -> 3-Dehydroquinate + phosphate  (cytoplasm)
   Genes: DR045_RS08625
   MetaNetX MNXR1594

3. 3-dehydroquinate dehydratase, irreversible (DHQTi), EC 4.2.1.10
   3-Dehydroquinate -> 3-Dehydroshikimate + H2O  (cytoplasm)
   Genes: DR045_RS08620
   MetaNetX MNXR55233

4. shikimate dehydrogenase (SHK3Dr), EC 1.1.1.25
   3-Dehydroshikimate + H+ + NADPH <-> NADP+ + Shikimate  (cytoplasm)
   Genes: DR045_RS08645 or DR045_RS11635
   MetaNetX MNXR55917

5. shikimate kinase (SHKK), EC 2.7.1.71
   ATP + Shikimate -> ADP + H+ + Shikimate 5-phosphate  (cytoplasm)
   Genes: DR045_RS08630
   MetaNetX MNXR4842

6. 3-phosphoshikimate 1-carboxyvinyltransferase (PSCVT), EC 2.5.1.19
   Phosphoenolpyruvate + Shikimate 5-phosphate <-> 5-O-(1-Carboxyvinyl)-3-phosphoshikimate + phosphate  (cytoplasm)
   Genes: DR045_RS01065
   MetaNetX MNXR4464

7. chorismate synthase (CHORS), EC 4.2.3.5
   5-O-(1-Carboxyvinyl)-3-phosphoshikimate -> chorismate + phosphate  (cytoplasm)
   Genes: DR045_RS08635
   MetaNetX MNXR1160

8. L-arogenate:2-oxoglutarate aminotransferase (LARGNAT), EC 2.6.1.57
   L-Arogenate + Oxaloacetate <-> L-aspartate + Prephenate  (cytoplasm)
   Genes: DR045_RS03330
   MetaNetX MNXR8691

9. prephenate dehydratase (PPNDH), EC 4.2.1.51
   H+ + Prephenate -> CO2 + H2O + keto-phenylpyruvate  (cytoplasm)
   Genes: DR045_RS00280
   MetaNetX MNXR4404

10. Phenylalanine Transaminase (PHETA1), EC 2.6.1.1, 2.6.1.42, 2.6.1.5, 2.6.1.57, 2.6.1.58, 2.6.1.9
   2-Oxoglutarate + L-phenylalanine <-> L-glutamate + keto-phenylpyruvate  (cytoplasm)
   Genes: DR045_RS05260 and DR045_RS03330
   Rhea 25155; KEGG R00694; MetaNetX MNXR102631

Genes: DR045_RS08635, DR045_RS04875, DR045_RS08625, DR045_RS08620, DR045_RS03330, DR045_RS05260, DR045_RS00280, DR045_RS01065, DR045_RS08645, DR045_RS11635, DR045_RS08630